Organism: Aequorivita aquimaris. Proteins placed by automatic annotation (unreviewed entries).

Sub-pathway: L-homocysteine from S-adenosyl-L-homocysteine
Step 1 of 1: adenosylhomocysteinase (EC 3.13.2.1). Genes: ahcY (LS48_12795, A0A137RFF3)
  S-adenosyl-L-homocysteine + H2O = L-homocysteine + adenosine [RHEA:21708]

Pathway: L-homocysteine biosynthesis (amino-acid biosynthesis) in Aequorivita aquimaris.
